Tetrahydrofolylpolyglutamate biosynthesis in Apolygus lucorum

Class: Cofactor biosynthesis. Proteins placed by automatic annotation (unreviewed entries).

Member: tetrahydrofolate synthase (EC 6.3.2.17). Genes: GE061_018522 (A0A6A4JDW1)
  (6S)-5,6,7,8-tetrahydrofolyl-(gamma-L-Glu)(n) + L-glutamate + ATP = (6S)-5,6,7,8-tetrahydrofolyl-(gamma-L-Glu)(n+1) + ADP + phosphate + H(+) [RHEA:10580]
